Polypeptide chain elongation in Scytonema hofmannii PCC 7110

Class: Protein biosynthesis. Proteins placed by automatic annotation (unreviewed entries).

Other members. Genes: efp (WA1_40580, A0A139WUE9)
